Organism: Pseudodonghicola xiamenensis. Proteins placed by automatic annotation (unreviewed entries).

Sub-pathway: UDP from UMP (UMPK route)
Step 1 of 1: UMP kinase (EC 2.7.4.22). Genes: pyrH (GCM10010961_03920, A0A8J3H2T0)
  UMP + ATP = UDP + ADP [RHEA:24400]

Sub-pathway: CTP from UDP
Step 2 of 2: CTP synthase (glutamine hydrolyzing) (EC 6.3.4.2). Genes: pyrG (GCM10010961_21240, A0A8J3MDI3)
  UTP + L-glutamine + ATP + H2O = CTP + L-glutamate + ADP + phosphate + 2 H(+) [RHEA:26426]
  UTP + NH4(+) + ATP = CTP + ADP + phosphate + 2 H(+) [RHEA:16597]
  L-glutamine + H2O = L-glutamate + NH4(+) [RHEA:15889]

Pathway: CTP biosynthesis via de novo pathway (pyrimidine metabolism) in Pseudodonghicola xiamenensis.
